EMBL GEMs marine actinobacterium PHSC20C1: Pyruvate metabolism
Organism: marine actinobacterium PHSC20C1
7 reactions and 6 genes.
The model file names no subsystems; reactions are grouped by the subsystem or pathway that their identifiers have in BiGG, VMH, KEGG or MetaCyc, so a group may be only a fragment of its pathway.

reaction | equation | compartment | EC | gene rule | PMID
Acetate kinase | Acetate + ATP <-> Acetyl phosphate + ADP | cytosol | 2.7.2.15 | WP_009773997.1 | -
Phosphotransacetylase | Acetyl-CoA + Phosphate <-> Acetyl phosphate + CoA | cytosol | 2.3.1.8 | WP_009773996.1 | -
Acetyl-CoA synthetase | Acetate + ATP + CoA -> Acetyl-CoA + AMP + Diphosphate | cytosol | 6.2.1.1 | WP_040800810.1 | -
Aldose reductase (acetol) | Acetol + H+ + NADPH -> (S)-Propane-1,2-diol + NADP+ | cytosol | - | - | -
(S)-Malate:(acceptor) oxidoreductase | FAD + L-Malate -> FADH2 + Oxaloacetate | cytosol | 1.1.5.4 | WP_009774005.1 | -
Oxaloacetate decarboxylase | H+ + Oxaloacetate -> CO2 + Pyruvate | cytosol | 4.1.1.3 | WP_009773515.1 | -
L LACD | L-Lactate + 2 Ferricytochrome c -> Pyruvate + 2 Ferrocytochrome c C42H53FeN8O6S2 | cytosol | - | WP_009773361.1 | -

Genes: WP_009773997.1, WP_040800810.1, WP_009774005.1, WP_009773361.1, WP_009773515.1, WP_009773996.1